3,4-dihydroxybenzoate biosynthesis in Cryobacterium serini

Class: Aromatic compound metabolism. Proteins placed by automatic annotation (unreviewed entries).

Sub-pathway: 3,4-dihydroxybenzoate from 3-dehydroquinate
Step 2 of 2: 3-dehydroshikimate dehydratase (EC 4.2.1.118). Genes: E3T51_13920 (A0A4R9BME0)
  3-dehydroshikimate = 3,4-dihydroxybenzoate + H2O [RHEA:24848]
